L-valine degradation in Bordetella bronchiseptica RB50

Class: Amino-acid degradation. Proteins placed by automatic annotation (unreviewed entries).

Member: 3-hydroxyisobutyrate dehydrogenase (EC 1.1.1.31). Genes: mmsB (BB2632, A0A0H3LMN7)
  3-hydroxy-2-methylpropanoate + NAD(+) = 2-methyl-3-oxopropanoate + NADH + H(+) [RHEA:17681]
